A KEGG organism pathway
Organism: Corynebacterium auris (Prokaryotes > Bacteria > Actinomycetota > Corynebacterium)
Genes are placed on KEGG's reference pathway by orthology. The organism may not use every step.
Only part of this genome's gene assignments is listed here.

[Reaction sequence 1]
1) alpha-D-Galactose => alpha-D-Galactose 1-phosphate. ATP + alpha-D-Galactose <=> ADP + alpha-D-Galactose 1-phosphate (R01092, EC 2.7.1.6). Catalysed by galactokinase: CAURIS_07915.
2) alpha-D-Galactose 1-phosphate <=> UDP-alpha-D-galactose. UDP-glucose + alpha-D-Galactose 1-phosphate <=> D-Glucose 1-phosphate + UDP-alpha-D-galactose (R00955, EC 2.7.7.12). Catalysed by UDPglucose--hexose-1-phosphate uridylyltransferase: galT (CAURIS_01530).

[Reaction sequence 2]
1) UDP-glucose <=> UDP-alpha-D-galactose (R00291, EC 5.1.3.2). Catalysed by UDP-glucose 4-epimerase: galE1 (CAURIS_01565), galE2 (CAURIS_06600).
2) UDP-alpha-D-galactose <=> UDP-alpha-D-galactofuranose (R00505, EC 5.4.99.9). Catalysed by UDP-galactopyranose mutase: glf (CAURIS_10580).

[Further reactions]
D-Tagatose 6-phosphate <=> D-Tagatose 1,6-bisphosphate. D-Tagatose 6-phosphate + ATP <=> D-Tagatose 1,6-bisphosphate + ADP (R03236, EC 2.7.1.11). Catalysed by ATP-dependent phosphofructokinase / diphosphate-dependent phosphofructokinase: pfkA (CAURIS_04780).
alpha-D-Glucose <=> alpha-D-Glucose 6-phosphate. ATP + alpha-D-Glucose <=> ADP + alpha-D-Glucose 6-phosphate (R01786, EC 2.7.1.2). Catalysed by glucokinase: nanK (CAURIS_06700), glkA (CAURIS_07625).
Sucrose => D-Glucose + D-Fructose. Sucrose + H2O <=> D-Fructose + D-Glucose (R00801, EC 3.2.1.26). Catalysed by beta-fructofuranosidase: scrB (CAURIS_01980), bfrA (CAURIS_04270).
Raffinose => Melibiose. Raffinose + H2O <=> Melibiose + D-Fructose (R02410, EC 3.2.1.26). Catalysed by beta-fructofuranosidase: scrB, bfrA.
Stachyose => D-Gal alpha 1->6D-Gal alpha 1->6D-Glucose. Stachyose + H2O <=> D-Gal alpha 1->6D-Gal alpha 1->6D-Glucose + D-Fructose (R03635, EC 3.2.1.26). Catalysed by beta-fructofuranosidase: scrB, bfrA.
D-Glucose 1-phosphate <=> UDP-glucose. UTP + D-Glucose 1-phosphate <=> Diphosphate + UDP-glucose (R00289, EC 2.7.7.9). Catalysed by UTP--glucose-1-phosphate uridylyltransferase: gtaB (CAURIS_03550).
D-Glucose 1-phosphate <=> alpha-D-Glucose 6-phosphate (R00959, EC 5.4.2.2). Catalysed by phosphoglucomutase: pgm (CAURIS_09060).

Name of this pathway: Galactose metabolism - Corynebacterium auris
KEGG pathway caui00052
Class: Metabolism > Carbohydrate metabolism

[Modules complete in this genome]
UDP-Gal biosynthesis, Gal => UDP-Gal (M00554)
UDP-Galf biosynthesis, UDP-Glc => UDP-Galf (M01004)
